Alpha-ribazole biosynthesis in Klebsiella michiganensis KCTC 1686

Class: Nucleoside biosynthesis. Proteins placed by automatic annotation (unreviewed entries).

Sub-pathway: alpha-ribazole from 5,6-dimethylbenzimidazole
Step 1 of 2: nicotinate-nucleotide--dimethylbenzimidazole phosphoribosyltransferase (EC 2.4.2.21). Genes: cobT (KOX_01340, A0A0H3H0L4)
  5,6-dimethylbenzimidazole + nicotinate beta-D-ribonucleotide = alpha-ribazole 5'-phosphate + nicotinate + H(+) [RHEA:11196]
